Phosphatidylethanolamine biosynthesis in Streptomyces gardneri

Class: Phospholipid metabolism. Proteins placed by automatic annotation (unreviewed entries).

Sub-pathway: phosphatidylethanolamine from CDP-diacylglycerol
Step 2 of 2: phosphatidylserine decarboxylase (EC 4.1.1.65). Genes: psd (SGA01_59530, A0A4Y3RTF0)
  a 1,2-diacyl-sn-glycero-3-phospho-L-serine + H(+) = a 1,2-diacyl-sn-glycero-3-phosphoethanolamine + CO2 [RHEA:20828]
